MapMan bin: DNA damage response > mismatch repair (MMR) > MSH2-x mismatch repair heterodimer components > component MSH7
Species: Cucumis sativus L.
Database: MapMan bin assignment (PLAZA 5.0)
Identifier: 14.7.1.4
Parent bin: DNA damage response > mismatch repair (MMR) > MSH2-x mismatch repair heterodimer components

Genes assigned to this bin (1):
- CsaV3_2G002320
